Galactose metabolism in Roseovarius litorisediminis

Class: Carbohydrate metabolism. Proteins placed by automatic annotation (unreviewed entries).

Member: UDP-glucose 4-epimerase (EC 5.1.3.2). Genes: galE (PEL8287_02128, A0A1Y5SL66)
  UDP-alpha-D-glucose = UDP-alpha-D-galactose [RHEA:22168]
